MapMan bin: RNA biosynthesis > DNA-dependent RNA polymerase (Pol) complexes > Pol II catalytic components
Species: Spirodela polyrhiza
Database: MapMan bin assignment (PLAZA 5.0)
Identifier: 15.1.2
Parent bin: RNA biosynthesis > DNA-dependent RNA polymerase (Pol) complexes
Child terms with annotated genes: RNA biosynthesis > DNA-dependent RNA polymerase (Pol) complexes > Pol II catalytic components > subunit 1 (1); RNA biosynthesis > DNA-dependent RNA polymerase (Pol) complexes > Pol II catalytic components > subunit 2 (1)

RNA biosynthesis > DNA-dependent RNA polymerase (Pol) complexes > Pol II catalytic components > subunit 1 (1):
- Spipo11G0040100

RNA biosynthesis > DNA-dependent RNA polymerase (Pol) complexes > Pol II catalytic components > subunit 2 (1):
- Spipo13G0009700
